# Protein homeostasis > proteolysis > metallopeptidase activities > FtsH endopeptidase activities > FtsH plastidial protease complexes

Organism: Ceratophyllum demersum
Source: MapMan bin assignment (PLAZA 5.0)

Protein homeostasis > proteolysis > metallopeptidase activities > FtsH endopeptidase activities > FtsH plastidial protease complexes > component FtsH1/2/5/6/8 (4):
CDE05G2363 CDE06G2130 CDE05G2327 CDE07G1193

Protein homeostasis > proteolysis > metallopeptidase activities > FtsH endopeptidase activities > FtsH plastidial protease complexes > component FtsH7/9 (2):
- CDE03G0407
- CDE04G0235

Identifier: 19.4.5.8.2
Parent bin: Protein homeostasis > proteolysis > metallopeptidase activities > FtsH endopeptidase activities
Child terms with annotated genes: Protein homeostasis > proteolysis > metallopeptidase activities > FtsH endopeptidase activities > FtsH plastidial protease complexes > component FtsH1/2/5/6/8 (4); Protein homeostasis > proteolysis > metallopeptidase activities > FtsH endopeptidase activities > FtsH plastidial protease complexes > component FtsH7/9 (2)
